Organism: Paraburkholderia caffeinitolerans. Proteins placed by automatic annotation (unreviewed entries).

Sub-pathway: 3-deoxy-D-manno-octulosonate from D-ribulose 5-phosphate
Step 2 of 3: 3-deoxy-8-phosphooctulonate synthase (EC 2.5.1.55). Genes: kdsA (LMG28688_02963, A0A6J5FY09)
  D-arabinose 5-phosphate + phosphoenolpyruvate + H2O = 3-deoxy-alpha-D-manno-2-octulosonate-8-phosphate + phosphate [RHEA:14053]

Pathway: 3-deoxy-D-manno-octulosonate biosynthesis (carbohydrate biosynthesis) in Paraburkholderia caffeinitolerans.
